A KEGG organism pathway
Organism: Aurantimicrobium minutum (Prokaryotes > Bacteria > Actinomycetota > Aurantimicrobium)
The steps and any description are KEGG's general ones. This genome's genes are matched to them by orthology.
Only part of this genome's gene assignments is listed here.

Reaction sequence 1:
1) Pyruvate + Thiamin diphosphate => 2-(alpha-Hydroxyethyl)thiamine diphosphate. Pyruvate + Thiamin diphosphate <=> 2-(alpha-Hydroxyethyl)thiamine diphosphate + CO2 (R00014, EC 1.2.4.1). Catalysed by pyruvate dehydrogenase E1 component: AUMI_14550.
2) 2-(alpha-Hydroxyethyl)thiamine diphosphate + Enzyme N6-(lipoyl)lysine <=> [Dihydrolipoyllysine-residue acetyltransferase] S-acetyldihydrolipoyllysine + Thiamin diphosphate (R03270, EC 1.2.4.1). Catalysed by pyruvate dehydrogenase E1 component: AUMI_14550.
3) [Dihydrolipoyllysine-residue acetyltransferase] S-acetyldihydrolipoyllysine <=> Acetyl-CoA + Enzyme N6-(dihydrolipoyl)lysine. Acetyl-CoA + Enzyme N6-(dihydrolipoyl)lysine <=> CoA + [Dihydrolipoyllysine-residue acetyltransferase] S-acetyldihydrolipoyllysine (R02569, EC 2.3.1.12). Catalysed by pyruvate dehydrogenase E2 component (dihydrolipoyllysine-residue acetyltransferase): AUMI_14740.
* Alternative to steps 1-3: Pyruvate => Acetyl-CoA. Pyruvate + CoA + NAD+ <=> Acetyl-CoA + CO2 + NADH + H+ (R00209, EC 1.2.1.104). Catalysed by pyruvate dehydrogenase E1 component: AUMI_14550; dihydrolipoyl dehydrogenase: AUMI_14750; pyruvate dehydrogenase E2 component (dihydrolipoyllysine-residue acetyltransferase): AUMI_14740.
4) Enzyme N6-(dihydrolipoyl)lysine <=> Enzyme N6-(lipoyl)lysine. Enzyme N6-(dihydrolipoyl)lysine + NAD+ <=> Enzyme N6-(lipoyl)lysine + NADH + H+ (R07618, EC 1.8.1.4). Catalysed by dihydrolipoyl dehydrogenase: AUMI_14750.

Further reactions:
* Pyruvate <=> Phosphoenolpyruvate. ATP + Pyruvate + H2O <=> AMP + Phosphoenolpyruvate + Orthophosphate (R00199, EC 2.7.9.2). Catalysed by pyruvate, water dikinase: AUMI_19540, AUMI_19550.
* Phosphoenolpyruvate => Pyruvate. ATP + Pyruvate <=> ADP + Phosphoenolpyruvate (R00200, EC 2.7.1.40). Catalysed by pyruvate kinase: AUMI_15570.
* Acetate <=> Acetyl adenylate. ATP + Acetate <=> Diphosphate + Acetyl adenylate (R00316, EC 6.2.1.1). Catalysed by acetyl-CoA synthetase: AUMI_10650.
* Acetyl adenylate <=> Acetyl-CoA. Acetyl adenylate + CoA <=> AMP + Acetyl-CoA (R00236, EC 6.2.1.1). Catalysed by acetyl-CoA synthetase: AUMI_10650.
* Pyruvate => Oxaloacetate. ATP + Pyruvate + HCO3- <=> ADP + Orthophosphate + Oxaloacetate (R00344, EC 6.4.1.1). Catalysed by pyruvate carboxylase: AUMI_16660.
* Acetyl-CoA => Malonyl-CoA. ATP + Acetyl-CoA + HCO3- <=> ADP + Orthophosphate + Malonyl-CoA (R00742, EC 6.4.1.2). Catalysed by acetyl-CoA/propionyl-CoA/long-chain acyl-CoA carboxylase, biotin carboxylase, biotin carboxyl carrier protein: AUMI_11100.
* Acetyl-CoA => alpha-Isopropylmalate. alpha-Isopropylmalate + CoA <=> Acetyl-CoA + 3-Methyl-2-oxobutanoic acid + H2O (R01213, EC 2.3.3.13). Catalysed by 2-isopropylmalate synthase: AUMI_16140.
* Phosphoenolpyruvate => Pyruvate. Nucleoside triphosphate + Pyruvate <=> NDP + Phosphoenolpyruvate (R02320, EC 2.7.1.40). Catalysed by pyruvate kinase: AUMI_15570.
* Oxaloacetate <=> Phosphoenolpyruvate. GTP + Oxaloacetate <=> GDP + Phosphoenolpyruvate + CO2 (R00431, EC 4.1.1.32). Catalysed by phosphoenolpyruvate carboxykinase (GTP): AUMI_19860.
* Oxaloacetate <=> Phosphoenolpyruvate. ITP + Oxaloacetate <=> IDP + Phosphoenolpyruvate + CO2 (R00726, EC 4.1.1.32). Catalysed by phosphoenolpyruvate carboxykinase (GTP): AUMI_19860.
* (S)-Malate <=> Fumarate. (S)-Malate <=> Fumarate + H2O (R01082, EC 4.2.1.2). Catalysed by fumarate hydratase, class I: AUMI_111210; fumarate hydratase, class II: AUMI_19340.
* (S)-Malate <=> Oxaloacetate. (S)-Malate + FAD <=> Oxaloacetate + FADH2 (R01257, EC 1.1.5.4). Catalysed by malate dehydrogenase (quinone): AUMI_10550.
* Ethanol <=> Acetaldehyde. Ethanol + NADP+ <=> Acetaldehyde + NADPH + H+ (R00746, EC 1.1.1.2). Catalysed by alcohol dehydrogenase (NADP+): AUMI_10120.
* Acetaldehyde <=> Acetate. Acetaldehyde + NAD+ + H2O <=> Acetate + NADH + H+ (R00710, EC 1.2.1.3). Catalysed by aldehyde dehydrogenase (NAD+): AUMI_18300, AUMI_19480.
* Acetaldehyde <=> Acetate. Acetaldehyde + NADP+ + H2O <=> Acetate + NADPH + H+ (R00711, EC 1.2.1.-). Catalysed by aldehyde dehydrogenase: AUMI_112500.
* Ethanol <=> Acetaldehyde. Ethanol + NAD+ <=> Acetaldehyde + NADH + H+ (R00754, EC 1.1.1.1). Catalysed by alcohol dehydrogenase, propanol-preferring: AUMI_115740.

The pathway described above: Pyruvate metabolism - Aurantimicrobium minutum
KEGG pathway amin00620
Class: Metabolism > Carbohydrate metabolism

Modules complete in this genome:
* Pyruvate oxidation, pyruvate => acetyl-CoA (M00307)
